# Starch and sucrose metabolism - Shewanella eurypsychrophilus
KEGG pathway seur00500
Organism: Shewanella eurypsychrophilus (Prokaryotes > Bacteria > other Gammaproteobacteria > Shewanella)
Projected from a reference pathway through KEGG orthologs, so not all of it need apply to this organism.
Class: Metabolism > Carbohydrate metabolism

Glycogen biosynthesis, glucose-1P => glycogen/starch (module M00854, complete in this genome):
1. D-Glucose 1-phosphate => UDP-glucose. UTP + D-Glucose 1-phosphate <=> Diphosphate + UDP-glucose (R00289, EC 2.7.7.9). Catalysed by UTP--glucose-1-phosphate uridylyltransferase: galU (FM038_015255), galU (FM038_015485).
2. UDP-glucose => Amylose. Reaction R00292. No gene is listed for this step.
3. From the substrate of step 1: D-Glucose 1-phosphate => ADP-glucose. ATP + D-Glucose 1-phosphate <=> Diphosphate + ADP-glucose (R00948, EC 2.7.7.27). Catalysed by glucose-1-phosphate adenylyltransferase: glgC (FM038_006575).
4. ADP-glucose => Amylose. ADP-glucose + Amylose <=> ADP + Amylose (R02421, EC 2.4.1.21). Catalysed by starch synthase: FM038_006580.
5. Amylose <=> Starch (R02110, EC 2.4.1.18). Catalysed by 1,4-alpha-glucan branching enzyme: glgB (FM038_006560).

Glycogen degradation, glycogen => glucose-6P (module M00855, partly present):
1. Starch => D-Glucose 1-phosphate. Starch + Orthophosphate <=> Amylose + D-Glucose 1-phosphate (R02111, EC 2.4.1.1). Catalysed by glycogen phosphorylase: FM038_006570; 4-alpha-glucanotransferase: malQ (FM038_006555).
2. D-Glucose 1-phosphate <=> D-Glucose 6-phosphate (R08639, EC 5.4.2.2). Catalysed by phosphoglucomutase: pgm (FM038_012700).

Further reactions:
- Starch => Maltodextrin. Starch + n H2O <=> (n+1) Maltodextrin (R11261, EC 3.2.1.68). Catalysed by isoamylase: glgX (FM038_006565).
- D-Glucose 6-phosphate <=> D-Fructose 6-phosphate (R00771, EC 5.3.1.9). Catalysed by glucose-6-phosphate isomerase: pgi (FM038_006105).
- alpha,alpha-Trehalose => alpha,alpha'-Trehalose 6-phosphate. alpha,alpha-Trehalose + Protein N(pi)-phospho-L-histidine <=> alpha,alpha'-Trehalose 6-phosphate + Protein histidine (R02780, EC 2.7.1.201). Catalysed by sugar PTS system EIIA component: crr (FM038_013130).
- Cellobiose => D-Glucose. Cellobiose + H2O <=> 2 D-Glucose (R00306, EC 3.2.1.21). Catalysed by beta-glucosidase: FM038_008055, FM038_015290; beta-glucosidase: FM038_015300.
- Cellodextrin => Cellobiose + D-Glucose. Cellodextrin + (n-2) H2O <=> (n-2) D-Glucose + Cellobiose (R02887, EC 3.2.1.21). Catalysed by beta-glucosidase: FM038_008055, FM038_015290; beta-glucosidase: FM038_015300.
- Maltose => Maltose 6'-phosphate. Protein N(pi)-phospho-L-histidine + Maltose <=> Protein histidine + Maltose 6'-phosphate (R04111, EC 2.7.1.208). Catalysed by sugar PTS system EIIA component: crr.
- Maltose => D-Glucose + Amylose. Amylose + n D-Glucose <=> n Maltose (R05196, EC 2.4.1.25). Catalysed by 4-alpha-glucanotransferase: malQ.
- D-Fructose => D-Fructose 6-phosphate. ATP + D-Fructose <=> ADP + D-Fructose 6-phosphate (R00760, EC 2.7.1.4). Catalysed by fructokinase: FM038_008020, mak (FM038_015285).
- beta-D-Glucoside => D-Glucose. beta-D-Glucoside + H2O <=> D-Glucose + ROH (R03527, EC 3.2.1.21). Catalysed by beta-glucosidase: FM038_008055, FM038_015290; beta-glucosidase: FM038_015300.

Modules complete in this genome:
- Glycogen biosynthesis, glucose-1P => glycogen/starch (M00854)
